MapMan bin: Cell cycle organisation > organellar DNA replication > DNA recombination > Holliday junction resolvase (MOC1)
Species: Lactuca sativa
Database: MapMan bin assignment (PLAZA 5.0)
Identifier: 13.5.7.3
Parent bin: Cell cycle organisation > organellar DNA replication > DNA recombination

Genes assigned to this bin (1):
- Lsat_1_v5_gn_5_63121
